One subsystem of Lactobacillus plantarum subsp. argentoratensis DSM 16365 (Tjmoutinho/Lactobacillus), a genome-scale metabolic model of Lactiplantibacillus argentoratensis DSM 16365: 18 reactions and 5 genes.
The model file names no subsystems; reactions are grouped by the subsystem or pathway that their identifiers have in BiGG, VMH, KEGG or MetaCyc, so a group may be only a fragment of its pathway.

- NADH + 2 H+ + (2E)-Dodecenoyl-[acp] => NAD + Dodecanoyl-ACP in the cytosol. Dodecanoyl-[acyl-carrier protein]:malonyl-CoA C-acyltransferase(decarboxylating, oxoacyl- and enoyl-reducing) (EC 1.3.1.9, 2.3.1.86), encoded by 1423831_._3_._peg_._160.
- Dodecanoyl-ACP + Malonyl-acyl-carrierprotein- => CO2 + 3-oxotetradecanoyl-acp + ACP in the cytosol. dodecanoyl-[acyl-carrier-protein]:malonyl-[acyl-carrier-protein] C-acyltransferase (decarboxylating) (EC 2.3.1.179, 2.3.1.180, 2.3.1.41), encoded by (1423831_._3_._peg_._150 or 1423831_._3_._peg_._2735) and 1423831_._3_._peg_._154.
- CoA + H+ + hexadecanoyl-acp <=> Palmitoyl-CoA + ACP in the cytosol. [Acyl-carrier-protein] acetyltransferase, encoded by 1423831_._3_._peg_._152.
- H+ + Malonyl-CoA + ACP <=> CoA + Malonyl-acyl-carrierprotein- in the cytosol. Malonyl-CoA:[acyl-carrier-protein] S-malonyltransferase (EC 2.3.1.39, 2.3.1.85, 2.3.1.86), encoded by 1423831_._3_._peg_._152.
- Butyryl-ACP + Malonyl-acyl-carrierprotein- => CO2 + 3-Oxohexanoyl-[acp] + ACP in the cytosol. butyryl-[acyl-carrier protein]:malonyl-[acyl-carrier-protein] C-acyltransferase (decarboxylating) (EC 2.3.1.179, 2.3.1.180, 2.3.1.41), encoded by (1423831_._3_._peg_._150 or 1423831_._3_._peg_._2735) and 1423831_._3_._peg_._154.
- Acetyl-CoA + ACP <=> CoA + Acetyl-ACP in the cytosol. acetyl-CoA:[acyl-carrier-protein] S-acetyltransferase (EC 2.3.1.179, 2.3.1.180, 2.3.1.38), encoded by (1423831_._3_._peg_._150 or 1423831_._3_._peg_._2735) and 1423831_._3_._peg_._154.
- Malonyl-acyl-carrierprotein- + Acetyl-ACP => CO2 + Acetoacetyl-ACP + ACP in the cytosol. Acyl-[acyl-carrier-protein]:malonyl-[acyl-carrier-protein] C-acyltransferase (decarboxylating) (EC 2.3.1.179, 2.3.1.180, 2.3.1.41), encoded by (1423831_._3_._peg_._150 or 1423831_._3_._peg_._2735) and 1423831_._3_._peg_._154.
- H+ + Hexanoyl-ACP + Malonyl-acyl-carrierprotein- => CO2 + 3-oxooctanoyl-acp + ACP in the cytosol. hexanoyl-[acyl-carrier protein]:malonyl-[acyl-carrier-protein] C-acyltransferase (decarboxylating) (EC 2.3.1.179, 2.3.1.180, 2.3.1.41), encoded by (1423831_._3_._peg_._150 or 1423831_._3_._peg_._2735) and 1423831_._3_._peg_._154.
- Decanoyl-ACP + Malonyl-acyl-carrierprotein- => CO2 + 3-oxododecanoyl-acp + ACP in the cytosol. Decanoyl-[acyl-carrier protein]:malonyl-[acyl-carrier-protein] C-acyltransferase (decarboxylating) (EC 2.3.1.179, 2.3.1.180, 2.3.1.41), encoded by (1423831_._3_._peg_._150 or 1423831_._3_._peg_._2735) and 1423831_._3_._peg_._154.
- Myristoyl-ACP + Malonyl-acyl-carrierprotein- => CO2 + 3-oxohexadecanoyl-acp + ACP in the cytosol. Tetradecanoyl-[acyl-carrier protein]:malonyl-[acyl-carrier-protein] C-acyltransferase (decarboxylating) (EC 2.3.1.179, 2.3.1.180, 2.3.1.41), encoded by (1423831_._3_._peg_._150 or 1423831_._3_._peg_._2735) and 1423831_._3_._peg_._154.
- Octanoyl-ACP + Malonyl-acyl-carrierprotein- => CO2 + 3-oxodecanoyl-acp + ACP in the cytosol. Octanoyl-[acyl-carrier protein]:malonyl-[acyl-carrier-protein] C-acyltransferase (decarboxylating) (EC 2.3.1.179, 2.3.1.180, 2.3.1.41), encoded by (1423831_._3_._peg_._150 or 1423831_._3_._peg_._2735) and 1423831_._3_._peg_._154.
- NADH + 2 H+ + (2E)-Decenoyl-[acp] => NAD + Decanoyl-ACP in the cytosol. Decanoyl-[acyl-carrier protein]:malonyl-CoA C-acyltransferase(decarboxylating, oxoacyl- and enoyl-reducing) (EC 1.3.1.9, 2.3.1.86), encoded by 1423831_._3_._peg_._160.
- NADH + 2 H+ + But-2-enoyl-[acyl-carrier protein] => NAD + Butyryl-ACP in the cytosol. Butyryl-[acyl-carrier protein]:malonyl-CoA C-acyltransferase(decarboxylating, oxoacyl- and enoyl-reducing) (EC 1.3.1.9, 2.3.1.86), encoded by 1423831_._3_._peg_._160.
- NADH + H+ + (2E)-Octadecenoyl-[acp] <=> NAD + Stearoyl-[acyl-carrier protein] in the cytosol. rxn07579 (EC 1.3.1.-, 1.3.1.9), encoded by 1423831_._3_._peg_._160.
- NADH + H+ + (2E)-Octenoyl-[acp] => NAD + Octanoyl-ACP in the cytosol. Octanoyl-[acyl-carrier protein]:malonyl-CoA C-acyltransferase(decarboxylating, oxoacyl- and enoyl-reducing) (EC 1.3.1.9, 2.3.1.86), encoded by 1423831_._3_._peg_._160.
- NADH + H+ + (2E)-Hexadecenoyl-[acp] => NAD + hexadecanoyl-acp in the cytosol. Hexadecanoyl-[acyl-carrier protein]:malonyl-CoA C-acyltransferase(decarboxylating, oxoacyl- and enoyl-reducing) (EC 1.3.1.9, 2.3.1.86), encoded by 1423831_._3_._peg_._160.
- NADH + 2 H+ + (2E)-Tetradecenoyl-[acp] => NAD + Myristoyl-ACP in the cytosol. Tetradecanoyl-[acyl-carrier protein]:malonyl-CoA C-acyltransferase(decarboxylating, oxoacyl- and enoyl-reducing) (EC 1.3.1.9, 2.3.1.86), encoded by 1423831_._3_._peg_._160.
- NADH + H+ + (2E)-Hexenoyl-[acp] => NAD + Hexanoyl-ACP in the cytosol. Hexanoyl-[acyl-carrier protein]:malonyl-CoA C-acyltransferase(decarboxylating, oxoacyl- and enoyl-reducing) (EC 1.3.1.9, 2.3.1.86), encoded by 1423831_._3_._peg_._160.

Genes: 1423831_._3_._peg_._150, 1423831_._3_._peg_._2735, 1423831_._3_._peg_._154, 1423831_._3_._peg_._160, 1423831_._3_._peg_._152

Subsystem: Fatty acid biosynthesis